EMBL GEMs Paenibacillus polymyxa SC2: Nucleotide Salvage Pathway
Organism: Paenibacillus polymyxa SC2
101 reactions and 57 genes.
The model file names no subsystems; reactions are grouped by the subsystem or pathway that their identifiers have in BiGG, VMH, KEGG or MetaCyc, so a group may be only a fragment of its pathway.

1. 2',3'-cyclic-nucleotide phosphodiesterase (UMP) (periplasm) (23PDE2pp), EC 3.1.4.16
   2',3'-Cyclic UMP + H2O => 3'-UMP + H+  (periplasm)
   Genes: WP_013369085.1

2. 3'-nucleotidase (UMP) (periplasm) (3NTD2pp), EC 3.1.3.6
   3'-UMP + H2O => Phosphate + Uridine  (periplasm)
   Genes: WP_013369085.1

3. 2',3'-cyclic-nucleotide phosphodiesterase (CMP) (periplasm) (23PDE4pp), EC 3.1.4.16
   2',3'-Cyclic CMP + H2O => 3'-cmp + H+  (periplasm)
   Genes: WP_013369085.1

4. 3'-nucleotidase (CMP) (periplasm) (3NTD4pp), EC 3.1.3.6
   3'-cmp + H2O => Cytidine + Phosphate  (periplasm)
   Genes: WP_013369085.1

5. 2',3'-cyclic-nucleotide phosphodiesterase (AMP) (periplasm) (23PDE7pp), EC 3.1.4.16
   2',3'-Cyclic AMP + H2O => 3'-AMP + H+  (periplasm)
   Genes: WP_013369085.1

6. 3'-nucleotidase (AMP) (periplasm) (3NTD7pp), EC 3.1.3.6
   3'-AMP + H2O => Adenosine + Phosphate  (periplasm)
   Genes: WP_013369085.1

7. 2',3'-cyclic-nucleotide phosphodiesterase (GMP) (periplasm) (23PDE9pp), EC 3.1.4.16
   2',3'-Cyclic GMP + H2O => 3'-GMP + H+  (periplasm)
   Genes: WP_013369085.1

8. 3'-nucleotidase (GMP) (periplasm) (3NTD9pp), EC 3.1.3.6
   3'-GMP + H2O => Guanosine + Phosphate  (periplasm)
   Genes: WP_013369085.1

9. Adenylate kinase (ADK1), EC 2.7.4.3
   AMP + ATP <=> 2 ADP  (cytosol)
   Genes: WP_013373258.1

10. Adenylate cyclase (ADNCYC), EC 4.6.1.1
   ATP => CAMP + Diphosphate  (cytosol)
   Genes: WP_013373171.1

11. 3',5'-cyclic-nucleotide phosphodiesterase (PDE1), EC 3.1.4.53
   CAMP + H2O => AMP + H+  (cytosol)
   Genes: WP_013369086.1

12. ATP amine hydrolysis (spontaneous) (ATPHs), EC 3.5.4.18
   ATP + H+ + H2O => ITP + Ammonium  (cytosol)
   Genes: none (spontaneous)

13. Nucleoside-triphosphatase (ITP) (NTP10), EC 3.6.1.5
   H2O + ITP => H+ + IDP + Phosphate  (cytosol)
   Genes: WP_013371841.1

14. Nucleoside triphosphate pyrophosphorylase (itp) (NTPP9), EC 3.6.1.8
   H2O + ITP => H+ + IMP + Diphosphate  (cytosol)
   Genes: WP_013368683.1 or WP_013372746.1

15. 5'-nucleotidase (IMP) (NTD11), EC 3.1.3.5
   H2O + IMP => Inosine + Phosphate  (cytosol)
   Genes: WP_013369767.1

16. Inosine hydrolase (INSH), EC 3.2.2.8
   H2O + Inosine => Hypoxanthine + D-Ribose  (cytosol)
   Genes: WP_013373569.1

17. Hypoxanthine phosphoribosyltransferase (Hypoxanthine) (HXPRT), EC 2.4.2.8
   Hypoxanthine + 5-Phospho-alpha-D-ribose 1-diphosphate => IMP + Diphosphate  (cytosol)
   Genes: WP_013368693.1

18. Purine-nucleoside phosphorylase (Inosine) (PUNP5), EC 2.4.2.15
   Inosine + Phosphate <=> Hypoxanthine + Alpha-D-Ribose 1-phosphate  (cytosol)
   Genes: WP_013371739.1 or WP_013373173.1

19. Purine-nucleoside phosphorylase (Deoxyinosine) (PUNP6), EC 2.4.2.4
   Deoxyinosine + Phosphate <=> 2-Deoxy-D-ribose 1-phosphate + Hypoxanthine  (cytosol)
   Genes: WP_013371739.1 or WP_013373173.1

20. Deoxyuridine phosphorylase (DURIPP), EC 2.4.2.4
   Deoxyuridine + Phosphate <=> 2-Deoxy-D-ribose 1-phosphate + Uracil  (cytosol)
   Genes: WP_013371739.1 or WP_013373172.1

21. Purine-nucleoside phosphorylase (Deoxyadenosine) (PUNP2), EC 2.4.2.1
   Deoxyadenosine + Phosphate <=> 2-Deoxy-D-ribose 1-phosphate + Adenine  (cytosol)
   Genes: WP_013371739.1 or WP_013373173.1

22. Purine-nucleoside phosphorylase (Deoxyguanosine) (PUNP4), EC 2.4.2.4
   Deoxyguanosine + Phosphate <=> 2-Deoxy-D-ribose 1-phosphate + Guanine  (cytosol)
   Genes: WP_013371739.1 or WP_013373173.1

23. Thymidine phosphorylase (TMDPP), EC 2.4.2.4
   Phosphate + Thymidine <=> 2-Deoxy-D-ribose 1-phosphate + Thymine  (cytosol)
   Genes: WP_013373172.1

24. Guanine deaminase (GUAD), EC 3.5.4.3
   Guanine + H+ + H2O => Ammonium + Xanthine  (cytosol)
   Genes: WP_013369530.1

25. Purine-nucleoside phosphorylase (Xanthosine) (PUNP7), EC 2.4.2.1
   Phosphate + Xanthosine <=> Alpha-D-Ribose 1-phosphate + Xanthine  (cytosol)
   Genes: WP_013371739.1 or WP_013373173.1

26. Purine-nucleoside phosphorylase (Adenosine) (PUNP1), EC 2.4.2.1
   Adenosine + Phosphate <=> Adenine + Alpha-D-Ribose 1-phosphate  (cytosol)
   Genes: WP_013371739.1 or WP_013373173.1

27. Adenine deaminase (ADD), EC 3.5.4.2
   Adenine + H+ + H2O => Hypoxanthine + Ammonium  (cytosol)
   Genes: WP_013370576.1 or WP_013373566.1

28. Adenine phosphoribosyltransferase (ADPT), EC 2.4.2.8
   Adenine + 5-Phospho-alpha-D-ribose 1-diphosphate => AMP + Diphosphate  (cytosol)
   Genes: WP_013372637.1

29. Purine-nucleoside phosphorylase (Guanosine) (PUNP3), EC 2.4.2.15
   Guanosine + Phosphate <=> Guanine + Alpha-D-Ribose 1-phosphate  (cytosol)
   Genes: WP_013371739.1 or WP_013373173.1

30. Guanine phosphoribosyltransferase (GUAPRT), EC 2.4.2.8
   Guanine + 5-Phospho-alpha-D-ribose 1-diphosphate => GMP + Diphosphate  (cytosol)
   Genes: WP_013368693.1 or WP_013372637.1

31. Guanylate kinase (GMP:ATP) (GK1), EC 2.7.4.8
   ATP + GMP <=> ADP + GDP  (cytosol)
   Genes: WP_013371851.1

32. 5'-nucleotidase (GMP) (NTD9), EC 3.1.3.5
   GMP + H2O => Guanosine + Phosphate  (cytosol)
   Genes: WP_013369085.1 or WP_013369767.1

33. Pyrimidine-nucleoside phosphorylase (uracil) (PYNP2r), EC 2.4.2.3
   Phosphate + Uridine <=> Alpha-D-Ribose 1-phosphate + Uracil  (cytosol)
   Genes: WP_013373172.1

34. Uracil phosphoribosyltransferase (UPPRT), EC 2.4.2.9
   5-Phospho-alpha-D-ribose 1-diphosphate + Uracil => Diphosphate + UMP  (cytosol)
   Genes: WP_013312332.1 or WP_013372067.1

35. 5'-nucleotidase (UMP) (NTD2), EC 3.1.3.5
   H2O + UMP => Phosphate + Uridine  (cytosol)
   Genes: WP_013369085.1 or WP_013369767.1 or WP_013370047.1 or WP_013371127.1

36. Uridine kinase  ATPUridine (URIK1), EC 2.7.1.48
   ATP + Uridine => ADP + H+ + UMP  (cytosol)
   Genes: WP_013368919.1

37. UMP kinase (UMPK), EC 2.7.4.4
   ATP + UMP <=> ADP + UDP  (cytosol)
   Genes: WP_013370710.1 or WP_013371701.1

38. Uridine kinase (GTP:Uridine) (URIK2), EC 2.7.1.48
   GTP + Uridine => GDP + H+ + UMP  (cytosol)
   Genes: WP_013368919.1

39. Xanthine phosphoribosyltransferase (XPPT), EC 2.4.2.8
   5-Phospho-alpha-D-ribose 1-diphosphate + Xanthine => Diphosphate + Xanthosine 5'-phosphate  (cytosol)
   Genes: WP_013368673.1 or WP_025675736.1

40. 5'-nucleotidase (XMP) (NTD10), EC 3.1.3.5
   H2O + Xanthosine 5'-phosphate => Phosphate + Xanthosine  (cytosol)
   Genes: WP_013369085.1 or WP_013369767.1

41. Xanthosine hydrolase (XTSNH), EC 3.2.2.1
   H2O + Xanthosine => D-Ribose + Xanthine  (cytosol)
   Genes: WP_013373569.1

42. Cytosine deaminase (CSND), EC 3.5.4.1
   Cytosine + H+ + H2O => Ammonium + Uracil  (cytosol)
   Genes: WP_013368732.1

43. Cytidylate kinase (CMP) (CYTK1), EC 2.7.4.25
   ATP + CMP <=> ADP + CDP  (cytosol)
   Genes: WP_013371701.1

44. Nucleoside-diphosphate kinase (ATP:CDP) (NDPK3), EC 2.7.4.6
   ATP + CDP <=> ADP + CTP  (cytosol)
   Genes: WP_013371674.1

45. Nucleoside-triphosphatase (CTP) (NTP5), EC 3.6.1.5
   CTP + H2O => CDP + H+ + Phosphate  (cytosol)
   Genes: WP_013371841.1

46. Ribonucleoside-diphosphate reductase (CDP) (RNDR3), EC 1.17.4.1
   CDP + Reduced thioredoxin => DCDP + H2O + Oxidized thioredoxin  (cytosol)
   Genes: WP_010347861.1 or (WP_013369135.1 and WP_014599421.1)

47. Cytidylate kinase (dCMP) (CYTK2), EC 2.7.4.25
   ATP + DCMP <=> ADP + DCDP  (cytosol)
   Genes: WP_013371701.1

48. Nucleoside-diphosphate kinase (ATP:dCDP) (NDPK7), EC 2.7.4.6
   ATP + DCDP <=> ADP + DCTP  (cytosol)
   Genes: WP_013371674.1

49. DCTP deaminase (DCTPD), EC 3.5.4.13
   DCTP + H+ + H2O => DUTP + Ammonium  (cytosol)
   Genes: WP_013386029.1

50. DUTP diphosphatase (DUTPDP), EC 3.6.1.23
   DUTP + H2O => DUMP + H+ + Diphosphate  (cytosol)
   Genes: WP_013370731.1

51. 5'-nucleotidase (dUMP) (NTD1), EC 3.1.3.89
   DUMP + H2O => Deoxyuridine + Phosphate  (cytosol)
   Genes: WP_013369085.1 or WP_013370047.1 or WP_013371127.1 or WP_013373797.1 or WP_043886157.1

52. Deoxyuridine kinase (ATP:Deoxyuridine) (DURIK1), EC 2.7.1.21
   ATP + Deoxyuridine => ADP + DUMP + H+  (cytosol)
   Genes: WP_013371754.1

53. Thymidylate synthase (TMDS), EC 2.1.1.45
   DUMP + 5,10-Methylenetetrahydrofolate => 7,8-Dihydrofolate + DTMP  (cytosol)
   Genes: WP_013371141.1 or WP_013371453.1

54. DTMP kinase (DTMPK), EC 2.7.4.9
   ATP + DTMP <=> ADP + DTDP  (cytosol)
   Genes: WP_043886205.1

55. Nucleoside-diphosphate kinase (ATP:dTDP) (NDPK4), EC 2.7.4.6
   ATP + DTDP <=> ADP + DTTP  (cytosol)
   Genes: WP_013371674.1

56. Nucleoside triphosphate pyrophosphorylase (dttp) (NTPP7), EC 3.6.1.19
   DTTP + H2O => DTMP + H+ + Diphosphate  (cytosol)
   Genes: WP_013368683.1

57. 5'-nucleotidase (dTMP) (NTD5), EC 3.1.3.89
   DTMP + H2O => Phosphate + Thymidine  (cytosol)
   Genes: WP_013369085.1 or WP_013370047.1 or WP_013371127.1 or WP_013373797.1 or WP_043886157.1

58. Thymidine kinase (ATP:thymidine) (TMDK1), EC 2.7.1.21
   ATP + Thymidine => ADP + DTMP + H+  (cytosol)
   Genes: WP_013371754.1

59. Uridylate kinase (dUMP) (URIDK2r), EC 2.7.4.9
   ATP + DUMP <=> ADP + DUDP  (cytosol)
   Genes: WP_013370710.1 or WP_013371701.1 or WP_043886205.1

60. Nucleoside-diphosphate kinase (ATP:dUDP) (NDPK6), EC 2.7.4.6
   ATP + DUDP <=> ADP + DUTP  (cytosol)
   Genes: WP_013371674.1

61. Nucleoside triphosphate pyrophosphorylase (dctp) (NTPP3), EC 3.6.1.65
   DCTP + H2O => DCMP + H+ + Diphosphate  (cytosol)
   Genes: WP_013368683.1 or WP_013372163.1

62. 5'-nucleotidase (dCMP) (NTD3), EC 3.1.3.89
   DCMP + H2O => Deoxycytidine + Phosphate  (cytosol)
   Genes: WP_013369085.1 or WP_013373797.1 or WP_043886157.1

63. Deoxycytidine deaminase (DCYTD), EC 3.5.4.5
   Deoxycytidine + H+ + H2O => Deoxyuridine + Ammonium  (cytosol)
   Genes: WP_013373176.1

64. Nucleoside triphosphate pyrophosphorylase (ctp) (NTPP4), EC 3.6.1.8
   CTP + H2O => CMP + H+ + Diphosphate  (cytosol)
   Genes: WP_013368683.1 or WP_013372163.1

65. Ribonucleoside triphosphate reductase  CTP (RNTR3), EC 1.17.4.2
   CTP + Reduced thioredoxin => DCTP + H2O + Oxidized thioredoxin  (cytosol)
   Genes: WP_013372917.1 or WP_013373129.1 or WP_013373552.1

66. Diguanylate cyclase (DGUNC)
   2 GTP => 2 Diphosphate + Cyclic diguanosine monophosphate  (cytosol)
   Genes: WP_013370089.1 or WP_013370155.1 or WP_013371712.1 or WP_013371872.1 or WP_013372366.1 or WP_013373548.1 or WP_013373594.1

67. GTP amine hydrolysis (spontaneous) (GTPHs)
   GTP + H+ + H2O => Ammonium + XTP  (cytosol)
   Genes: none (spontaneous)

68. Nucleoside triphosphate pyrophosphorylase (xtp) (NTPP11), EC 3.6.1.66
   H2O + XTP => H+ + Diphosphate + Xanthosine 5'-phosphate  (cytosol)
   Genes: WP_013372746.1

69. Linear diguanylate phosphodiesterase (LDGUNPD)
   H2O + 5-Phosphoguanylyl(3->5)guanosine => 2 GMP + H+  (cytosol)

70. Nucleoside-diphosphate kinase (ATP:GDP) (NDPK1), EC 2.7.4.6
   ATP + GDP <=> ADP + GTP  (cytosol)
   Genes: WP_013371674.1

71. Nucleoside-diphosphate kinase (ATP:UDP) (NDPK2), EC 2.7.4.6
   ATP + UDP <=> ADP + UTP  (cytosol)
   Genes: WP_013371674.1

72. Nucleoside triphosphate pyrophosphorylase (utp) (NTPP8), EC 3.6.1.8
   H2O + UTP => H+ + Diphosphate + UMP  (cytosol)
   Genes: WP_013368683.1

73. Ribonucleoside triphosphate reductase  UTP (RNTR4), EC 1.17.4.2
   Reduced thioredoxin + UTP => DUTP + H2O + Oxidized thioredoxin  (cytosol)
   Genes: WP_013372917.1 or WP_013373129.1 or WP_013373552.1

74. Nicotinate-nucleotide adenylyltransferase (NNATr), EC 2.7.7.18
   ATP + H+ + Nicotinate D-ribonucleotide <=> Deamino-NAD+ + Diphosphate  (cytosol)
   Genes: WP_013372201.1 or WP_013386040.1

75. 5'-nucleotidase (CMP) (NTD4), EC 3.1.3.91
   CMP + H2O => Cytidine + Phosphate  (cytosol)
   Genes: WP_013369085.1 or WP_013369767.1

76. Cytidine deaminase (CYTD), EC 3.5.4.5
   Cytidine + H+ + H2O => Ammonium + Uridine  (cytosol)
   Genes: WP_013373176.1

77. ATP:cytidine 5'-phosphotransferase (CYTDK1), EC 2.7.1.48
   ATP + Cytidine => ADP + CMP + H+  (cytosol)
   Genes: WP_013368919.1

78. Cytidine kinase (GTP) (CYTDK2), EC 2.7.1.48
   Cytidine + GTP => CMP + GDP + H+  (cytosol)
   Genes: WP_013368919.1

79. 5'-nucleotidase (AMP) (NTD7), EC 3.1.3.5
   AMP + H2O => Adenosine + Phosphate  (cytosol)
   Genes: WP_013369085.1 or WP_013369767.1

80. Adenosine kinase (ADNK1), EC 2.7.1.74
   Adenosine + ATP => ADP + AMP + H+  (cytosol)
   Genes: WP_013369557.1

81. Nucleoside-triphosphatase (GTP) (NTP3), EC 3.6.5.6
   GTP + H2O => GDP + H+ + Phosphate  (cytosol)
   Genes: WP_013371841.1

82. Nucleoside triphosphate pyrophosphorylase (gtp) (NTPP2), EC 3.6.1.8
   GTP + H2O => GMP + H+ + Diphosphate  (cytosol)
   Genes: WP_013368683.1

83. Nucleoside triphosphate pyrophosphorylase (atp) (NTPP6), EC 3.6.1.8
   ATP + H2O => AMP + H+ + Diphosphate  (cytosol)
   Genes: WP_013368683.1

84. Nucleoside triphosphate tripolyhydrolase (NTPTP2)
   GTP + H2O => Guanosine + Inorganic triphosphate  (cytosol)
   Genes: WP_013369801.1

85. Ribonucleoside-diphosphate reductase (ADP) (RNDR1), EC 1.17.4.1
   ADP + Reduced thioredoxin => DADP + H2O + Oxidized thioredoxin  (cytosol)
   Genes: WP_010347861.1 or (WP_013369135.1 and WP_014599421.1)

86. Deoxyadenylate kinase (DADK), EC 2.7.4.3
   ATP + DAMP <=> ADP + DADP  (cytosol)
   Genes: WP_013371645.1 or WP_013373258.1

87. Nucleoside-diphosphate kinase (ATP:dADP) (NDPK8), EC 2.7.4.6
   ATP + DADP <=> ADP + DATP  (cytosol)
   Genes: WP_013371674.1

88. DATP amine hydrolysis (spontaneous) (DATPHs)
   DATP + H+ + H2O => DITP + Ammonium  (cytosol)
   Genes: none (spontaneous)

89. Nucleoside triphosphate pyrophosphorylase (ditp) (NTPP10), EC 3.6.1.66
   DITP + H2O => DIMP + H+ + Diphosphate  (cytosol)
   Genes: WP_013368683.1 or WP_013372746.1

90. 5'-nucleotidase (dIMP) (NTD12)
   DIMP + H2O => Deoxyinosine + Phosphate  (cytosol)
   Genes: WP_013373797.1 or WP_043886157.1

91. Nucleoside triphosphate pyrophosphorylase (datp) (NTPP5), EC 3.6.1.19
   DATP + H2O => DAMP + H+ + Diphosphate  (cytosol)
   Genes: WP_013368683.1

92. 5'-nucleotidase (dAMP) (NTD6), EC 3.1.3.89
   DAMP + H2O => Deoxyadenosine + Phosphate  (cytosol)
   Genes: WP_013369085.1 or WP_013373797.1 or WP_043886157.1

93. Ribonucleoside-diphosphate reductase (GDP) (RNDR2), EC 1.17.4.1
   GDP + Reduced thioredoxin => DGDP + H2O + Oxidized thioredoxin  (cytosol)
   Genes: WP_010347861.1 or (WP_013369135.1 and WP_014599421.1)

94. Deoxyguanylate kinase (dGMP:ATP) (DGK1), EC 2.7.4.8
   ATP + DGMP <=> ADP + DGDP  (cytosol)
   Genes: WP_013371851.1

95. Nucleoside-diphosphate kinase (ATP:dGDP) (NDPK5), EC 2.7.4.6
   ATP + DGDP <=> ADP + DGTP  (cytosol)
   Genes: WP_013371674.1

96. Nucleoside triphosphate pyrophosphorylase (dgtp) (NTPP1), EC 3.6.1.19
   DGTP + H2O => DGMP + H+ + Diphosphate  (cytosol)
   Genes: WP_013368683.1

97. 5'-nucleotidase (dGMP) (NTD8), EC 3.1.3.89
   DGMP + H2O => Deoxyguanosine + Phosphate  (cytosol)
   Genes: WP_013369085.1 or WP_013373797.1 or WP_043886157.1

98. Nucleoside triphosphate tripolyhydrolase (NTPTP1), EC 3.1.5.1
   DGTP + H2O => Deoxyguanosine + Inorganic triphosphate  (cytosol)
   Genes: WP_013369801.1

99. Ribonucleoside-diphosphate reductase (UDP) (RNDR4), EC 1.17.4.1
   Reduced thioredoxin + UDP => DUDP + H2O + Oxidized thioredoxin  (cytosol)
   Genes: WP_010347861.1 or (WP_013369135.1 and WP_014599421.1)

100. Ribonucleoside triphosphate reductase  ATP (RNTR1), EC 1.17.4.2
   ATP + Reduced thioredoxin => DATP + H2O + Oxidized thioredoxin  (cytosol)
   Genes: WP_013372917.1 or WP_013373129.1 or WP_013373552.1

101. Ribonucleoside triphosphate reductase  GTP (RNTR2), EC 1.17.4.2
   GTP + Reduced thioredoxin => DGTP + H2O + Oxidized thioredoxin  (cytosol)
   Genes: WP_013372917.1 or WP_013373129.1 or WP_013373552.1